L-lysine degradation via saccharopine pathway in Martinezella lusitana

Class: Amino-acid degradation. Proteins placed by automatic annotation (unreviewed entries).

Sub-pathway: glutaryl-CoA from L-lysine
Step 6 of 6: dihydrolipoyllysine-residue succinyltransferase (EC 2.3.1.61). Genes: GA0061101_102457 (A0A1C3UIB3), odhB (GR212_13285, A0A6L9U561), GGD46_005622 (A0A7X0IWU5)
  N(6)-[(R)-dihydrolipoyl]-L-lysyl-[protein] + succinyl-CoA = N(6)-[(R)-S(8)-succinyldihydrolipoyl]-L-lysyl-[protein] + CoA [RHEA:15213]
